MapMan bin: Chromatin organisation > nucleosome remodeling > ISWI chromatin remodeling complexes > ISWI-CDD complex > component DDR
Species: Manihot esculenta
Database: MapMan bin assignment (MapMan store resource 540)
Identifier: 12.4.2.4.1
Parent bin: Chromatin organisation > nucleosome remodeling > ISWI chromatin remodeling complexes > ISWI-CDD complex

Genes assigned to this bin (5):
LOC110599969 LOC110603332 LOC110609948 LOC110617009 LOC110631073
